One subsystem of Gut microbiome atlas model msp_0607, a genome-scale metabolic model of unclassified Prevotellaceae (metagenomic species pangenome msp_0607): 11 reactions.
The model file names no subsystems; reactions are grouped by the subsystem or pathway that their identifiers have in BiGG, VMH, KEGG or MetaCyc, so a group may be only a fragment of its pathway.

reaction | equation | compartment | EC | gene rule | PMID
2-Acetolactate pyruvate-lyase (carboxylating) | 2 Pyruvate + H+ → CO2 + ALCTT | cytosol | 2.2.1.6, 4.1.3.18 | - | -
2,3-Dihydroxy-3-methylbutanoate:NADP+ oxidoreductase (isomerizing) | NADPH + H+ + ALCTT → NADP + 2,3-Dihydroxy-isovalerate | cytosol | 1.1.1.86 | - | -
2,3-Dihydroxy-3-methylbutanoate hydro-lyase | 2,3-Dihydroxy-isovalerate → H2O + 3-Methyl-2-oxobutanoate | cytosol | 4.2.1.9 | - | -
5,10-Methylenetetrahydrofolate:3-methyl-2-oxobutanoate | H2O + 3-Methyl-2-oxobutanoate + 5-10-Methylenetetrahydrofolate ⇌ Tetrahydrofolate + 2-Dehydropantoate | cytosol | 2.1.2.11 | - | -
ATP:pantothenate 4'-phosphotransferase | ATP + Pantetheine → ADP + Phosphopantetheine | cytosol | 2.7.1.33, 2.7.1.34 | - | -
ATP:pantetheine-4'-phosphate adenylyltransferase | ATP + Phosphopantetheine ⇌ PPi + Dephospho-CoA | cytosol | 2.7.7.3 | - | -
ATP:dephospho-CoA 3'-phosphotransferase | ATP + Dephospho-CoA → ADP + CoA | cytosol | 2.7.1.24 | - | -
ATP:pantothenate 4'-phosphotransferase | ATP + N-Pantothenoylcysteine ⇌ ADP + (R)-4'-Phosphopantothenoyl-L-cysteine | cytosol | 2.7.1.33 | - | -
N-[(R)-4'-Phosphopantothenoyl]-L-cysteine carboxy-lyase | H+ + (R)-4'-Phosphopantothenoyl-L-cysteine → CO2 + Phosphopantetheine | cytosol | 4.1.1.36 | - | -
ATP:pantothenate 4'-phosphotransferase | ATP + PAN → ADP + 4-phosphopantothenate | cytosol | 2.7.1.33 | - | -
phosphopantothenate-cysteine ligase | CTP + L-Cysteine + 4-phosphopantothenate → PPi + CMP + (R)-4'-Phosphopantothenoyl-L-cysteine | cytosol | 6.3.2.5 | - | -

Subsystem: Pantothenate and CoA biosynthesis